Organism: Manihot esculenta
Source: MapMan bin assignment (MapMan store resource 540)

Genes assigned to this bin (2):
- LOC110617612 (ABC transporter C family member 2)
- LOC110617307 (ABC transporter C family member 12)

MapMan bin: External stimuli response > toxic compounds > arsenic > vacuolar sequestration > glutathione S-conjugate transporter
Identifier: 26.7.2.4.1
Parent bin: External stimuli response > toxic compounds > arsenic > vacuolar sequestration
